Degradation of flavonoids - Caldichromatium japonicum
KEGG pathway cjap00946
Organism: Caldichromatium japonicum (Prokaryotes > Bacteria > other Gammaproteobacteria > Caldichromatium)
Derived from the reference map by orthology, which does not show that the pathway is active here.
Class: Metabolism > Biosynthesis of other secondary metabolites

Flavonoids are polyphenolic compounds with the C6-C3-C6 skeleton structure. Natural flavonoids, including their O-glycoside and C-glycoside forms, are synthesized as plant secondary metabolites and thus ubiquitously found in foods of plant origin. Because of the potential health benefits of dietary flavonoids, there has been much interest in characterizing the involvement of gut microbiome and identifying key metabolites and their interactions. For example, equol metabolized from soy products is known to have estrogenic activity.

Reactions
* Daidzin => Daidzein. Daidzin + H2O <=> Daidzein + beta-D-Glucose (R13051, EC 3.2.1.21). Catalysed by beta-glucosidase: GWK36_06495.
* Genistin => Genistein. Genistin + H2O <=> Genistein + beta-D-Glucose (R13052, EC 3.2.1.21). Catalysed by beta-glucosidase: GWK36_06495.
* Isoquercitrin => Quercetin. Isoquercitrin + H2O <=> Quercetin + beta-D-Glucose (R13065, EC 3.2.1.21). Catalysed by beta-glucosidase: GWK36_06495.
* Naringenin 7-O-beta-D-glucoside => Naringenin. Naringenin 7-O-beta-D-glucoside + H2O <=> Naringenin + beta-D-Glucose (R13081, EC 3.2.1.21). Catalysed by beta-glucosidase: GWK36_06495.
